Tetrahydrofolate interconversion in Massilia cavernae

Class: One-carbon metabolism. Proteins placed by automatic annotation (unreviewed entries).

Member: glycine hydroxymethyltransferase (EC 2.1.2.1). Genes: glyA (D3872_05525, A0A418Y5X8)
  (6R)-5,10-methylene-5,6,7,8-tetrahydrofolate + glycine + H2O = (6S)-5,6,7,8-tetrahydrofolate + L-serine [RHEA:15481]
Member: methylenetetrahydrofolate reductase (NADH) (EC 1.5.1.54); methylenetetrahydrofolate reductase [NAD(P)H] (EC 1.5.1.20). Genes: metF (D3872_16735, A0A418XQN0)
  (6S)-5-methyl-5,6,7,8-tetrahydrofolate + NAD(+) = (6R)-5,10-methylene-5,6,7,8-tetrahydrofolate + NADH + H(+) [RHEA:19821]
Member: methylenetetrahydrofolate dehydrogenase (NADP(+)) (EC 1.5.1.5); methenyltetrahydrofolate cyclohydrolase (EC 3.5.4.9). Genes: folD (D3872_05040, A0A418Y634)
  (6R)-5,10-methylene-5,6,7,8-tetrahydrofolate + NADP(+) = (6R)-5,10-methenyltetrahydrofolate + NADPH [RHEA:22812]
  (6R)-5,10-methenyltetrahydrofolate + H2O = (6R)-10-formyltetrahydrofolate + H(+) [RHEA:23700]
Member: methenyltetrahydrofolate cyclohydrolase (EC 3.5.4.9); methylenetetrahydrofolate dehydrogenase (NADP(+)) (EC 1.5.1.5). Genes: folD (D3872_02850, A0A418Y799)
  (6R)-5,10-methenyltetrahydrofolate + H2O = (6R)-10-formyltetrahydrofolate + H(+) [RHEA:23700]
  (6R)-5,10-methylene-5,6,7,8-tetrahydrofolate + NADP(+) = (6R)-5,10-methenyltetrahydrofolate + NADPH [RHEA:22812]
